A KEGG organism pathway
Organism: Billgrantia diversa (Prokaryotes > Bacteria > other Gammaproteobacteria > Billgrantia)
Derived from the reference map by orthology, which does not show that the pathway is active here.

[Reaction sequence 1]
(1) D-Erythrose 4-phosphate <=> 4-Phospho-D-erythronate. D-Erythrose 4-phosphate + NAD+ + H2O <=> 4-Phospho-D-erythronate + NADH + H+ (R01825, EC 1.2.1.72). Catalysed by D-erythrose 4-phosphate dehydrogenase: HNO52_01630.
(2) 4-Phospho-D-erythronate <=> 2-Oxo-3-hydroxy-4-phosphobutanoate. 4-Phospho-D-erythronate + NAD+ <=> 2-Oxo-3-hydroxy-4-phosphobutanoate + NADH + H+ (R04210, EC 1.1.1.290). Catalysed by erythronate-4-phosphate dehydrogenase: pdxB (HNO52_07055).
(3) 2-Oxo-3-hydroxy-4-phosphobutanoate <=> O-Phospho-4-hydroxy-L-threonine. O-Phospho-4-hydroxy-L-threonine + 2-Oxoglutarate <=> 2-Oxo-3-hydroxy-4-phosphobutanoate + L-Glutamate (R05085, EC 2.6.1.52). Catalysed by phosphoserine aminotransferase: serC (HNO52_11795).
(4) O-Phospho-4-hydroxy-L-threonine => 2-Amino-3-oxo-4-phosphonooxybutyrate. O-Phospho-4-hydroxy-L-threonine + NAD+ <=> 2-Amino-3-oxo-4-phosphonooxybutyrate + NADH + H+ (R05681, EC 1.1.1.262). Catalysed by 4-hydroxythreonine-4-phosphate dehydrogenase: pdxA (HNO52_04725).
(5) 2-Amino-3-oxo-4-phosphonooxybutyrate => 3-Amino-2-oxopropyl phosphate. 2-Amino-3-oxo-4-phosphonooxybutyrate <=> 3-Amino-2-oxopropyl phosphate + CO2 (R07406, EC 1.1.1.262). Catalysed by 4-hydroxythreonine-4-phosphate dehydrogenase: pdxA.
(6) 3-Amino-2-oxopropyl phosphate => Pyridoxine phosphate. 3-Amino-2-oxopropyl phosphate + 1-Deoxy-D-xylulose 5-phosphate <=> Pyridoxine phosphate + Orthophosphate + 2 H2O (R05838, EC 2.6.99.2). Catalysed by pyridoxine 5-phosphate synthase: pdxJ (HNO52_08095).
(7) Pyridoxine phosphate => Pyridoxal phosphate. Pyridoxine phosphate + Oxygen <=> Hydrogen peroxide + Pyridoxal phosphate (R00278, EC 1.4.3.5). Catalysed by pyridoxamine 5'-phosphate oxidase: pdxH (HNO52_10275).

[Further reactions]
O-Phospho-4-hydroxy-L-threonine => 4-Hydroxy-L-threonine. O-Phospho-4-hydroxy-L-threonine + H2O <=> 4-Hydroxy-L-threonine + Orthophosphate (R05086, EC 4.2.3.1). Catalysed by threonine synthase: HNO52_02335.
Pyridoxine <=> Pyridoxal. Pyridoxine + Oxygen <=> Pyridoxal + Hydrogen peroxide (R01711, EC 1.4.3.5). Catalysed by pyridoxamine 5'-phosphate oxidase: pdxH.
Pyridoxamine phosphate => Pyridoxal phosphate. Pyridoxamine phosphate + H2O + Oxygen <=> Pyridoxal phosphate + Ammonia + Hydrogen peroxide (R00277, EC 1.4.3.5). Catalysed by pyridoxamine 5'-phosphate oxidase: pdxH.
Pyridoxamine <=> Pyridoxal. Pyridoxamine + H2O + Oxygen <=> Pyridoxal + Ammonia + Hydrogen peroxide (R01710, EC 1.4.3.5). Catalysed by pyridoxamine 5'-phosphate oxidase: pdxH.

[Other genes on the map]
HNO52_05255

Name of this pathway: Vitamin B6 metabolism - Billgrantia diversa
KEGG pathway hamc00750
Class: Metabolism > Metabolism of cofactors and vitamins

[Modules complete in this genome]
Pyridoxal phosphate biosynthesis, erythrose-4P => pyridoxal-P (M00124)
